Organism: Elaeis guineensis
Source: OilpalmCyc enzyme list, placed on PMN pathways by enzyme name (computationally predicted pathway/genome database)

Reactions in order:
1. 3-(4-hydroxyphenyl)pyruvate + dioxygen => CO2 + homogentisate (EC 1.13.11.27)
   enzyme: 4-hydroxyphenylpyruvate dioxygenase, encoded by p5.00_sc01583_p0001
2. all-trans-nonaprenyl diphosphate + homogentisate + H+ => 2-methyl-6-all-trans-nonaprenyl-1,4-benzoquinol + CO2 + diphosphate (EC 2.5.1.117)
   enzyme: homogentisate solanyltransferase, encoded by p5.00_sc00136_p0055, p5.00_sc00036_p0171
3. S-adenosyl-L-methionine + 2-methyl-6-all-trans-nonaprenyl-1,4-benzoquinol => plastoquinol-9 + S-adenosyl-L-homocysteine + H+ (EC 2.1.1.295)
   enzyme: 2-methyl-6-solanyl-1,4-benzoquinone methyltransferase, encoded by p5.00_sc00127_p0079, p5.00_sc00072_p0018, p5.00_sc00072_p0019

Genes (6): p5.00_sc01583_p0001, p5.00_sc00136_p0055, p5.00_sc00036_p0171, p5.00_sc00127_p0079, p5.00_sc00072_p0018, p5.00_sc00072_p0019

Pathway name: plastoquinol-9 biosynthesis I

Identifier: PWY-1581
Synonyms: plastoquinone biosynthesis I; plastoquinone-9 biosynthesis I; plastoquinol biosynthesis I
Pathway class: Plastoquinol Biosynthesis
Part of: superpathway of plastoquinol biosynthesis
Evidence in the reference record: computational, experimental
References: PMID 11959123, 20400515

Summary (from the reference record of this pathway):
Plastoquinone, like ubiquinone, is a benzoquinone electron carrier. Plastoquinone is a member of the photosynthetic electron transport chain and is also a cofactor involved in the desaturation of phytoene in the synthesis of carotenoid, a photosynthetic pigment. It is found in higher plants, cyanobacteria and red, brown and green algae. Plastoquinone was isolated originally in in 1946 from alfalfa, but was not identified at the time. It was rediscovered in 1959 and its structure described in the same year (see [PMID 7022156]). The pathway for the biosynthesis of plastoquinone in plants starts with 3-(4-hydroxyphenyl)pyruvate, which is converted to homogentisate. homogentisate is a branching point in the formation of plastoquinones and tocopherols. The committed step in plastoquinone biosynthesis is condensation of homogentisate and all-trans-nonaprenyl diphosphate, which is catalyzed by homogentisate solanyltransferase. A different enzyme (homogentisate phytyltransferase) catalyzes the condensation of homogentisate with phytyl diphosphate, the committed step for biosynthesis of tocopherols (see vitamin E biosynthesis (tocopherols)). There is some indication that the pathway for plastoquinone biosynthesis in cyanobacteria may be different than that of plants. Inactivation of the cyanobacterial MONOMER-13901, which catalyzes the conversion of 3-(4-hydroxyphenyl)pyruvate to homogentisate, while abolishing tocopherol biosynthesis, had no effect on the synthesis of plastoquinone [PMID 12123828]. This finding suggests that plastoquinone may be synthesized in cyanobacteria by a different pathway. However, such an alternative pathway has not been described.
